CRISPR-Cas system in Ignavibacterium album JCM 16511

Genome GCF_000258405.1 (Other_Bacteria); 9 of 46 orthologous groups present.

- Csm5, CRISPR-Cas system type III CSM-effector complex subunit Csm5, RAMP superfamily Cas7 group (COG1332): IALB_RS05955 (WP_014560063.1, 422 aa)
- Csm3, CRISPR-Cas system type III CSM-effector complex subunit Csm3, RAMP superfamily Cas7 group (COG1337): IALB_RS05945 (WP_014560061.1, 280 aa)
- Cas2, CRISPR/Cas system-associated endoribonuclease Cas2 (COG1343): IALB_RS06010 (WP_014560074.1, 97 aa)
- Cas10, CRISPR/Cas system-associated protein Cas10, large subunit of type III CRISPR-Cas systems, contains HD superfamily nuclease domain (COG1353): IALB_RS05935 (WP_014560059.1, 848 aa)
- Csm2, CRISPR-Cas system type III CSM-effector complex small subunit Csm2 (COG1421): IALB_RS05940 (WP_014560060.1, 183 aa)
- Cas1, CRISPR-Cas system-associated integrase Cas1 (COG1518): IALB_RS06005 (WP_041294386.1, 356 aa), IALB_RS15010 (WP_014561874.1, 317 aa)
- Csm4, CRISPR-Cas system type III CSM-effector complex subunit Csm4, RAMP superfamily Cas5 group (COG1567): IALB_RS05950 (WP_014560062.1, 332 aa)
- Cas6, CRISPR/Cas system endoribonuclease Cas6, RAMP superfamily (COG1583): IALB_RS05930 (WP_014560058.1, 263 aa)
- Cas9, CRISPR-Cas system type-II protein Cas9 (COG3513): IALB_RS15005 (WP_014561873.1, 1688 aa)
Not found in this genome: Cas3 (COG1203), Cmr4 (COG1336), Cmr1 (COG1367), Cas4 (COG1468), Csx1 (COG1517), Cmr6 (COG1604), Cas5 (COG1688), Cmr3 (COG1769), Cas7 (COG1857), Cas3 (COG2254), Cmr5 (COG3337), Csa3 (COG3415), Cas7 (COG3649), Csm6 (COG4006), Cas4 (COG4343), Cas6a (COG5551), Cas10d (COG5930), Cas12a (COG5931), Cas3f (COG5932), Cas5f (COG5933), Cas6e (COG5934), Cas6f (COG5935), Cas7f (COG5936), Cas8a4 (COG5937), Cas8b1 (COG5938), Cas8b2 (COG5939), Cas8b3 (COG5940), Cas8c (COG5941), Cas8e (COG5942), Cas8f (COG5943), Cas8g1 (COG5944), Csb1gr7 (COG5945), Csb5gr5 (COG5946), Csc1gr5 (COG5947), Csc2gr7 (COG5948), Cse2gr11 (COG5949), Csx10gr5 (COG5950)
